UDP-α-D-glucose biosynthesis I

Organism: Zea mays B73
Source: MaizeGDB_E2P2_B73 E2P2 pathway table (computationally predicted pathway/genome database)

Reactions in order:
1. D-glucopyranose 6-phosphate <=> α-D-glucopyranose 1-phosphate (EC 5.4.2.2; PHOSPHOGLUCMUT-RXN)
   enzyme: phosphoglucomutase (alpha-D-glucose-1,6-bisphosphate-dependent), encoded by Zm00001eb054980, Zm00001eb159720, Zm00001eb216260, Zm00001eb274530, Zm00001eb274560, Zm00001eb306410, Zm00001eb308980, Zm00001eb328120, Zm00001eb442280
2. α-D-glucopyranose 1-phosphate + UTP + H+ <=> UDP-α-D-glucose + diphosphate (EC 2.7.7.64, 2.7.7.9; GLUC1PURIDYLTRANS-RXN)
   enzyme: UTP-monosaccharide-1-phosphate uridylyltransferase, encoded by Zm00001eb215830, Zm00001eb226930, Zm00001eb237030, Zm00001eb272890

Genes (13): Zm00001eb054980, Zm00001eb159720, Zm00001eb216260, Zm00001eb274530, Zm00001eb274560, Zm00001eb306410, Zm00001eb308980, Zm00001eb328120, Zm00001eb442280, Zm00001eb215830, Zm00001eb226930, Zm00001eb237030, Zm00001eb272890

Identifier: PWY-7343
Synonyms: UDP-D-glucose biosynthesis
Pathway class: UDP-sugar Biosynthesis
Part of: sucrose biosynthesis I (from photosynthesis)
Evidence in the reference record: experimental

Summary (from the reference record of this pathway):
D-glucose is an extremely abundant monosaccharide that is used as an energy source in most organisms, from bacteria to humans. In humans D-glucose is the key source of energy, through aerobic respiration, but other organisms can also metabolize glucose by anaerobic respiration and fermentation. D-Glucose is also used as a precursor for the synthesis of several important substances, such as cellulose and chitin. Many organisms store glucose as an energy and carbon reserve in the form of polymers such as starch and glycogen. In addition, D-glucose is often added onto certain proteins and lipids through glycosylation, which is often critical for their functioning. The form of D-glucose used in biosynthesis is the activated sugar-nucleotide form, and usually the UDP-derived form UDP-α-D-glucose. This common activated form of glucose participates in a variety of enzymatic reactions in the cell, including the synthesis of many polysaccharaides (such as glycogen, starch, laminarin and cellulose), disaccharides (such as sucrose and α,α-trehalose) and a very large number of β-glucosides. It is also the starting molecule for the synthesis of many modified sugars that participate in the synthesis of surface polysaccharides such as the O-antigens of Gram-negative bacteria and the S-layer of Gram-positive bacteria (see superpathway of UDP-glucose-derived O-antigen building blocks biosynthesis). UDP-α-D-glucose can be converted by the enzyme EC 5.1.3.2, UDP-glucose 4-epimerase into UDP-α-D-galactose, which is a precursor for many polysaccharides on its own. It has been suggested that UDP-D-glucose can also act as an extracellular signaling molecule [PMID 12695547].
